# C5-Branched dibasic acid metabolism - Auricularia subglabra
KEGG pathway adl00660
Organism: Auricularia subglabra (Eukaryotes > Fungi > Basidiomycetes > Agaricomycetes)
Projected from a reference pathway through KEGG orthologs, so not all of it need apply to this organism.
Class: Metabolism > Carbohydrate metabolism

Reactions:
* D-erythro-3-Methylmalate <=> 2-Oxobutanoate. 2-Oxobutanoate + CO2 + NADH + H+ <=> D-erythro-3-Methylmalate + NAD+ (R00994, EC 1.1.1.85). Catalysed by 3-isopropylmalate dehydrogenase: AURDEDRAFT_110642.
* Pyruvate => (S)-2-Acetolactate. (S)-2-Acetolactate + CO2 <=> 2 Pyruvate (R00226, EC 2.2.1.6). Catalysed by acetolactate synthase I/II/III large subunit: AURDEDRAFT_110911; acetolactate synthase I/III small subunit: AURDEDRAFT_111206.
* (3S)-Citramalyl-CoA <=> Pyruvate. (3S)-Citramalyl-CoA <=> Acetyl-CoA + Pyruvate (R00237, EC 4.1.3.25). Catalysed by (S)-citramalyl-CoA lyase: AURDEDRAFT_69600.
